MapMan bin: Protein modification > phosphorylation > CMGC protein kinase superfamily > CK-II protein kinase heterodimer > regulatory subunit beta
Species: Physcomitrium patens
Database: MapMan bin assignment (PLAZA 5.0)
Identifier: 18.4.3.9.2
Parent bin: Protein modification > phosphorylation > CMGC protein kinase superfamily > CK-II protein kinase heterodimer

Genes assigned to this bin (4):
LOC112282942, LOC112283092, LOC112293449, Pp3c27_4120
